Pyridoxine 5'-phosphate biosynthesis in Acinetobacter parvus DSM 16617 = CIP 108168

Class: Cofactor biosynthesis. Proteins placed by automatic annotation (unreviewed entries).

Sub-pathway: pyridoxine 5'-phosphate from D-erythrose 4-phosphate
Step 2 of 5: 4-phosphoerythronate dehydrogenase (EC 1.1.1.290). Genes: pdxB (F988_00961, N8RN65)
  4-phospho-D-erythronate + NAD(+) = (R)-3-hydroxy-2-oxo-4-phosphooxybutanoate + NADH + H(+) [RHEA:18829]
Step 3 of 5: phosphoserine transaminase (EC 2.6.1.52). Genes: serC (F988_01930, N8RQA7)
  O-phospho-L-serine + 2-oxoglutarate = 3-phosphooxypyruvate + L-glutamate [RHEA:14329]
  4-(phosphooxy)-L-threonine + 2-oxoglutarate = (R)-3-hydroxy-2-oxo-4-phosphooxybutanoate + L-glutamate [RHEA:16573]
Step 4 of 5: 4-hydroxythreonine-4-phosphate dehydrogenase (EC 1.1.1.262). Genes: pdxA (F988_02375, N8RPL3)
  4-(phosphooxy)-L-threonine + NAD(+) = 3-amino-2-oxopropyl phosphate + CO2 + NADH [RHEA:32275]
Step 5 of 5: pyridoxine 5'-phosphate synthase (EC 2.6.99.2). Genes: pdxJ (F988_01862, N8RPC2)
  3-amino-2-oxopropyl phosphate + 1-deoxy-D-xylulose 5-phosphate = pyridoxine 5'-phosphate + phosphate + 2 H2O + H(+) [RHEA:15265]
